Pathway: Pyrimidine metabolism - Morganella morganii
KEGG pathway mmk00240
Organism: Morganella morganii (Prokaryotes > Bacteria > Enterobacteria > Morganella)
Derived from the reference map by orthology, which does not show that the pathway is active here.
Class: Metabolism > Nucleotide metabolism

De novo pyrimidine biosynthesis, glutamine (+ PRPP) => UMP (module M00051, complete in this genome)
1) L-Glutamine => Carbamoyl phosphate. 2 ATP + L-Glutamine + HCO3- + H2O <=> 2 ADP + Orthophosphate + L-Glutamate + Carbamoyl phosphate (R00575, EC 6.3.5.5). Catalysed by carbamoyl-phosphate synthase large subunit: MU9_857; carbamoyl-phosphate synthase small subunit: MU9_856.
2) Carbamoyl phosphate => N-Carbamoyl-L-aspartate. Carbamoyl phosphate + L-Aspartate <=> Orthophosphate + N-Carbamoyl-L-aspartate (R01397, EC 2.1.3.2). Catalysed by aspartate carbamoyltransferase catalytic subunit: MU9_148; aspartate carbamoyltransferase regulatory subunit: MU9_149.
3) N-Carbamoyl-L-aspartate <=> (S)-Dihydroorotate. (S)-Dihydroorotate + H2O <=> N-Carbamoyl-L-aspartate (R01993, EC 3.5.2.3). Catalysed by dihydroorotase: MU9_1748.
4) (S)-Dihydroorotate <=> Orotate. (S)-Dihydroorotate + Quinone <=> Orotate + Hydroquinone (R01868, EC 1.3.5.2). Catalysed by dihydroorotate dehydrogenase: MU9_1557.
5) Orotate + 5-Phospho-alpha-D-ribose 1-diphosphate <=> Orotidine 5'-phosphate. Orotidine 5'-phosphate + Diphosphate <=> Orotate + 5-Phospho-alpha-D-ribose 1-diphosphate (R01870, EC 2.4.2.10). Catalysed by orotate phosphoribosyltransferase: MU9_527.
6) Orotidine 5'-phosphate => UMP. Orotidine 5'-phosphate <=> UMP + CO2 (R00965, EC 4.1.1.23). Catalysed by orotidine-5'-phosphate decarboxylase: MU9_2262.

Pyrimidine deoxyribonucleotide biosynthesis, UDP => dTTP (module M00938, complete in this genome)
1) UDP => dUDP. dUDP + Thioredoxin disulfide + H2O <=> Thioredoxin + UDP (R02018, EC 1.17.4.1). Catalysed by ribonucleoside-diphosphate reductase alpha chain: MU9_1326, MU9_1841; ribonucleoside-diphosphate reductase beta chain: MU9_1840, MU9_1325.
2) dUDP <=> dUTP. ATP + dUDP <=> ADP + dUTP (R02331, EC 2.7.4.6). Catalysed by nucleoside-diphosphate kinase: MU9_1708.
3) dUTP => dUMP. dUTP + H2O <=> dUMP + Diphosphate (R02100, EC 3.6.1.23). Catalysed by dUTP diphosphatase: MU9_529.
4) dUMP => dTMP. dUMP + 5,10-Methylenetetrahydrofolate <=> Dihydrofolate + dTMP (R02101, EC 2.1.1.45). Catalysed by thymidylate synthase: MU9_903.
5) dTMP => dTDP. ATP + dTMP <=> ADP + dTDP (R02094, EC 2.7.4.9). Catalysed by dTMP kinase: MU9_2723.
6) dTDP <=> dTTP. ATP + dTDP <=> ADP + dTTP (R02093, EC 2.7.4.6). Catalysed by nucleoside-diphosphate kinase: MU9_1708.

Pyrimidine ribonucleotide biosynthesis, UMP => UDP/UTP,CDP/CTP (module M00052, complete in this genome)
1) UMP <=> UDP. ATP + UMP <=> ADP + UDP (R00158, EC 2.7.4.22). Catalysed by uridylate kinase: MU9_936.
2) UDP <=> UTP. ATP + UDP <=> ADP + UTP (R00156, EC 2.7.4.6). Catalysed by nucleoside-diphosphate kinase: MU9_1708.
3) UTP => CTP. ATP + UTP + Ammonia <=> ADP + Orthophosphate + CTP (R00571, EC 6.3.4.2). Catalysed by CTP synthase: MU9_1161. Alternatively: ATP + UTP + L-Glutamine + H2O <=> ADP + Orthophosphate + CTP + L-Glutamate (R00573, EC 6.3.4.2). Catalysed by CTP synthase: MU9_1161.
4) CTP <=> CDP. ATP + CDP <=> ADP + CTP (R00570, EC 2.7.4.6). Catalysed by nucleoside-diphosphate kinase: MU9_1708.

Deoxyribonucleotide biosynthesis, ADP/GDP/CDP/UDP => dATP/dGTP/dCTP/dUTP (module M00053, complete in this genome)
1) ADP => dADP. dADP + Thioredoxin disulfide + H2O <=> Thioredoxin + ADP (R02017, EC 1.17.4.1). Catalysed by ribonucleoside-diphosphate reductase alpha chain: MU9_1326, MU9_1841; ribonucleoside-diphosphate reductase beta chain: MU9_1840, MU9_1325.
2) dADP => dATP. ATP + dADP <=> ADP + dATP (R01137, EC 2.7.4.6). Catalysed by nucleoside-diphosphate kinase: MU9_1708.
3) New starting compound: GDP => dGDP. dGDP + Thioredoxin disulfide + H2O <=> GDP + Thioredoxin (R02019, EC 1.17.4.1). Catalysed by ribonucleoside-diphosphate reductase alpha chain: MU9_1326, MU9_1841; ribonucleoside-diphosphate reductase beta chain: MU9_1840, MU9_1325.
4) dGDP => dGTP. ATP + dGDP <=> ADP + dGTP (R01857, EC 2.7.4.6). Catalysed by nucleoside-diphosphate kinase: MU9_1708.
5) New starting compound: CDP => dCDP. dCDP + Thioredoxin disulfide + H2O <=> Thioredoxin + CDP (R02024, EC 1.17.4.1). Catalysed by ribonucleoside-diphosphate reductase alpha chain: MU9_1326, MU9_1841; ribonucleoside-diphosphate reductase beta chain: MU9_1840, MU9_1325.
6) dCDP <=> dCTP. ATP + dCDP <=> ADP + dCTP (R02326, EC 2.7.4.6). Catalysed by nucleoside-diphosphate kinase: MU9_1708.
7) New starting compound: UDP => dUDP. Reaction R02018 (MU9_1326, MU9_1841, MU9_1840, MU9_1325), as in step 1 of module M00938.
8) dUDP <=> dUTP. Reaction R02331 (MU9_1708), as in step 2 of module M00938.

Pyrimidine degradation, uracil => beta-alanine, thymine => 3-aminoisobutanoate (module M00046, partly present)
1) Uracil <=> 5,6-Dihydrouracil. Reaction R00978 or R00977. No gene is listed for this step.
2) 5,6-Dihydrouracil <=> 3-Ureidopropionate. 5,6-Dihydrouracil + H2O <=> 3-Ureidopropionate (R02269, EC 3.5.2.2). Catalysed by dihydropyrimidinase: MU9_1077.
3) 3-Ureidopropionate => beta-Alanine. 3-Ureidopropionate + H2O <=> beta-Alanine + CO2 + Ammonia (R00905, EC 3.5.1.6). Catalysed by beta-ureidopropionase / N-carbamoyl-L-amino-acid hydrolase: MU9_100.
4) New starting compound: Thymine <=> (R)-5,6-Dihydrothymine. Reaction R01415 or R11026. No gene is listed for this step.
5) (R)-5,6-Dihydrothymine <=> (R)-3-Ureidoisobutyrate. (R)-5,6-Dihydrothymine + H2O <=> (R)-3-Ureidoisobutyrate (R03055, EC 3.5.2.2). Catalysed by dihydropyrimidinase: MU9_1077.
6) (R)-3-Ureidoisobutyrate => (R)-3-Amino-2-methylpropanoate. (R)-3-Ureidoisobutyrate + H2O <=> (R)-3-Amino-2-methylpropanoate + CO2 + Ammonia (R04666, EC 3.5.1.6). Catalysed by beta-ureidopropionase / N-carbamoyl-L-amino-acid hydrolase: MU9_100.

Further reactions
3-Oxopropanoate => 3-Hydroxypropanoate. 3-Hydroxypropanoate + NADP+ <=> 3-Oxopropanoate + NADPH + H+ (R09289, EC 1.1.1.-). Catalysed by 3-hydroxy acid dehydrogenase / malonic semialdehyde reductase: MU9_2235.
Uracil => UMP. UMP + Diphosphate <=> Uracil + 5-Phospho-alpha-D-ribose 1-diphosphate (R00966, EC 2.4.2.9). Catalysed by uracil phosphoribosyltransferase: MU9_2498.
UMP => Uridine. UMP + H2O <=> Uridine + Orthophosphate (R00963, EC 3.1.3.5). Catalysed by 5'/3'-nucleotidase: MU9_973; 5'-nucleotidase / UDP-sugar diphosphatase: MU9_3208.
Uridine => UMP. ATP + Uridine <=> ADP + UMP (R00964, EC 2.7.1.48). Catalysed by uridine kinase: MU9_1470.
Uracil <=> Pseudouridine 5'-phosphate. Uracil + D-Ribose 5-phosphate <=> Pseudouridine 5'-phosphate + H2O (R01055, EC 4.2.1.70). Catalysed by pseudouridylate synthase: MU9_3155.
UMP => Uracil. UMP + H2O <=> Uracil + D-Ribose 5-phosphate (R12955, EC 3.2.2.10). Catalysed by pyrimidine/purine-5'-nucleotide nucleosidase: MU9_923.
Uridine => UMP. UTP + Uridine <=> UDP + UMP (R00967). Catalysed by uridine kinase: MU9_1470.
Uridine => UMP. GTP + Uridine <=> GDP + UMP (R00968, EC 2.7.1.48). Catalysed by uridine kinase: MU9_1470.
Uridine => UMP. ITP + Uridine <=> IDP + UMP (R00970). Catalysed by uridine kinase: MU9_1470.
Uridine => Uracil. Uridine + H2O <=> Uracil + D-Ribose (R01080, EC 3.2.2.3). Catalysed by inosine/uridine nucleosidase: MU9_3505.
Uridine <=> Uracil. Uridine + Orthophosphate <=> Uracil + alpha-D-Ribose 1-phosphate (R01876, EC 2.4.2.3). Catalysed by uridine phosphorylase: MU9_756.
Uridine => UMP. dGTP + Uridine <=> dGDP + UMP (R01880). Catalysed by uridine kinase: MU9_1470.
Uridine => UMP. dTTP + Uridine <=> dTDP + UMP (R02097). Catalysed by uridine kinase: MU9_1470.
Uridine => UMP. dCTP + Uridine <=> dCDP + UMP (R02327). Catalysed by uridine kinase: MU9_1470.
Uridine => UMP. dUTP + Uridine <=> dUDP + UMP (R02332). Catalysed by uridine kinase: MU9_1470.
dUMP => dUDP. ATP + dUMP <=> ADP + dUDP (R02098, EC 2.7.4.9). Catalysed by dTMP kinase: MU9_2723.
dUMP => Deoxyuridine. dUMP + H2O <=> Deoxyuridine + Orthophosphate (R02102, EC 3.1.3.5, 3.1.3.89). Catalysed by 5'/3'-nucleotidase: MU9_973; 5'-deoxynucleotidase: MU9_2561; 5'-nucleotidase / UDP-sugar diphosphatase: MU9_3208.
Deoxyuridine => dUMP. ATP + Deoxyuridine <=> ADP + dUMP (R02099, EC 2.7.1.21). Catalysed by thymidine kinase: MU9_2316.
Deoxyuridine <=> Uracil. Deoxyuridine + Orthophosphate <=> Uracil + 2-Deoxy-D-ribose 1-phosphate (R02484, EC 2.4.2.3, 2.4.2.4). Catalysed by uridine phosphorylase: MU9_756; thymidine phosphorylase: MU9_795.
dTMP => Thymidine. dTMP + H2O <=> Thymidine + Orthophosphate (R01569, EC 3.1.3.5, 3.1.3.89). Catalysed by 5'/3'-nucleotidase: MU9_973; 5'-deoxynucleotidase: MU9_2561; 5'-nucleotidase / UDP-sugar diphosphatase: MU9_3208.
Thymidine => dTMP. ATP + Thymidine <=> ADP + dTMP (R01567, EC 2.7.1.21). Catalysed by thymidine kinase: MU9_2316.
dTMP => Thymine. dTMP + H2O <=> Thymine + 2-Deoxy-D-ribose 1-phosphate (R12956, EC 3.2.2.10). Catalysed by pyrimidine/purine-5'-nucleotide nucleosidase: MU9_923.
Thymidine <=> Thymine + 2-Deoxy-D-ribose 1-phosphate. Thymidine + Orthophosphate <=> Thymine + 2-Deoxy-D-ribose 1-phosphate (R01570, EC 2.4.2.4). Catalysed by thymidine phosphorylase: MU9_795.
dTTP => dTMP. dTTP + H2O <=> dTMP + Diphosphate (R11323, EC 3.6.1.9, 3.6.1.-). Catalysed by nucleoside triphosphate diphosphatase: MU9_1160; nucleoside triphosphate pyrophosphatase: MU9_3374.
UTP => UMP. UTP + H2O <=> UMP + Diphosphate (R00662, EC 3.6.1.9, 3.6.1.-). Catalysed by nucleoside triphosphate diphosphatase: MU9_1160; nucleoside triphosphate pyrophosphatase: MU9_3374.
UTP => dUTP. UTP + Formate <=> dUTP + CO2 + H2O (R11635, EC 1.1.98.6). Catalysed by ribonucleoside-triphosphate reductase (formate): MU9_153.
CTP => CMP. CTP + H2O <=> CMP + Diphosphate (R00515, EC 3.6.1.9, 3.6.1.-). Catalysed by nucleoside triphosphate diphosphatase: MU9_1160; nucleoside triphosphate pyrophosphatase: MU9_3374.
CMP => Cytosine. CMP + H2O <=> Cytosine + D-Ribose 5-phosphate (R00510, EC 3.2.2.10). Catalysed by pyrimidine/purine-5'-nucleotide nucleosidase: MU9_923.
Cytosine => Uracil. Cytosine + H2O <=> Uracil + Ammonia (R00974, EC 3.5.4.1). Catalysed by cytosine/creatinine deaminase: MU9_1454.
Cytidine => CMP. ATP + Cytidine <=> ADP + CMP (R00513, EC 2.7.1.48). Catalysed by uridine kinase: MU9_1470.
CMP => Cytidine. CMP + H2O <=> Cytidine + Orthophosphate (R00511, EC 3.1.3.5). Catalysed by 5'/3'-nucleotidase: MU9_973; 5'-nucleotidase / UDP-sugar diphosphatase: MU9_3208.
Cytidine => CMP. UTP + Cytidine <=> UDP + CMP (R00516). Catalysed by uridine kinase: MU9_1470.
CMP <=> CDP. ATP + CMP <=> ADP + CDP (R00512, EC 2.7.4.25). Catalysed by CMP/dCMP kinase: MU9_1532.
dCMP => Deoxycytidine. dCMP + H2O <=> Deoxycytidine + Orthophosphate (R01664, EC 3.1.3.5, 3.1.3.89). Catalysed by 5'/3'-nucleotidase: MU9_973; 5'-deoxynucleotidase: MU9_2561; 5'-nucleotidase / UDP-sugar diphosphatase: MU9_3208.
dCMP <=> dCDP. ATP + dCMP <=> ADP + dCDP (R01665, EC 2.7.4.25). Catalysed by CMP/dCMP kinase: MU9_1532.
2'-Deoxy-5-hydroxymethylcytidine-5'-diphosphate => 2'-Deoxy-5-hydroxymethylcytidine-5'-triphosphate. 2'-Deoxy-5-hydroxymethylcytidine-5'-diphosphate + ATP <=> 2'-Deoxy-5-hydroxymethylcytidine-5'-triphosphate + ADP (R00139, EC 2.7.4.6). Catalysed by nucleoside-diphosphate kinase: MU9_1708.
Deoxycytidine => Deoxyuridine. Deoxycytidine + H2O <=> Deoxyuridine + Ammonia (R02485, EC 3.5.4.5). Catalysed by cytidine deaminase: MU9_1465.
dCTP => dUTP. dCTP + H2O <=> dUTP + Ammonia (R02325, EC 3.5.4.13). Catalysed by dCTP deaminase: MU9_1471.
Cytidine => CMP. GTP + Cytidine <=> GDP + CMP (R00517, EC 2.7.1.48). Catalysed by uridine kinase: MU9_1470.
Cytidine => CMP. dATP + Cytidine <=> dADP + CMP (R01548). Catalysed by uridine kinase: MU9_1470.
Cytidine => Uridine. Cytidine + H2O <=> Uridine + Ammonia (R01878, EC 3.5.4.5). Catalysed by cytidine deaminase: MU9_1465.
Cytidine => CMP. dGTP + Cytidine <=> dGDP + CMP (R02091). Catalysed by uridine kinase: MU9_1470.
Cytidine => CMP. dCTP + Cytidine <=> dCDP + CMP (R02371). Catalysed by uridine kinase: MU9_1470.
Cytidine => CMP. dUTP + Cytidine <=> dUDP + CMP (R02372). Catalysed by uridine kinase: MU9_1470.
CTP => dCTP. CTP + Formate <=> dCTP + CO2 + H2O (R11636, EC 1.1.98.6). Catalysed by ribonucleoside-triphosphate reductase (formate): MU9_153.
5-Methylcytosine => Thymine. 5-Methylcytosine + H2O <=> Thymine + Ammonia (R01411, EC 3.5.4.1). Catalysed by cytosine/creatinine deaminase: MU9_1454.
Pseudouridine => Pseudouridine 5'-phosphate. ATP + Pseudouridine <=> ADP + Pseudouridine 5'-phosphate (R03315, EC 2.7.1.83). Catalysed by pseudouridine kinase: MU9_3156.
2',3'-Cyclic UMP => 3'-UMP. 2',3'-Cyclic UMP + H2O <=> 3'-UMP (R03538, EC 3.1.4.16). Catalysed by 2',3'-cyclic-nucleotide 2'-phosphodiesterase / 3'-nucleotidase: MU9_1412.
3'-UMP => Uridine. 3'-UMP + H2O <=> Uridine + Orthophosphate (R01877, EC 3.1.3.6). Catalysed by 2',3'-cyclic-nucleotide 2'-phosphodiesterase / 3'-nucleotidase: MU9_1412; 5'/3'-nucleotidase: MU9_973.
2',3'-Cyclic CMP => 3'-CMP. 2',3'-Cyclic CMP + H2O <=> 3'-CMP (R03929, EC 3.1.4.16). Catalysed by 2',3'-cyclic-nucleotide 2'-phosphodiesterase / 3'-nucleotidase: MU9_1412.
3'-CMP => Cytidine. 3'-CMP + H2O <=> Cytidine + Orthophosphate (R02370, EC 3.1.3.6). Catalysed by 2',3'-cyclic-nucleotide 2'-phosphodiesterase / 3'-nucleotidase: MU9_1412; 5'/3'-nucleotidase: MU9_973.

Compounds on the reference map, across all species
UDP; DNA; RNA; CMP; CTP; L-Glutamine; UTP; Urea; beta-Alanine; UMP; Uracil; CDP; 5-Phospho-alpha-D-ribose 1-diphosphate; Carbamoyl phosphate; Thymine; Thymidine; 3-Oxopropanoate; dCMP; Orotate; Uridine; (S)-Dihydroorotate; dTDP; dTMP; dUMP; Cytosine; Malonate; 5,6-Dihydrouracil; N-Carbamoyl-L-aspartate; dCTP; dTTP; dUTP; Cytidine; Deoxyuridine; 2-Deoxy-D-ribose 1-phosphate; dCDP; Barbiturate; Deoxycytidine; 3',5'-Cyclic CMP; 3-Hydroxypropanoate; Orotidine 5'-phosphate; Pseudouridine 5'-phosphate; (R)-3-Amino-2-methylpropanoate; dUDP; 3'-UMP; Carbamate; Pseudouridine; Methylmalonate; 2',3'-Cyclic CMP; 2',3'-Cyclic UMP; 5-Methylcytosine; 3-Ureidopropionate; 5-Hydroxymethyldeoxycytidylate; 5-Methylbarbiturate; 3'-CMP; P1,P4-Bis(5'-uridyl) tetraphosphate; 2'-Deoxy-5-hydroxymethylcytidine-5'-diphosphate; 2'-Deoxy-5-hydroxymethylcytidine-5'-triphosphate; 3-Oxo-3-ureidopropanoate; (Z)-3-Ureidoacrylate peracid; (Z)-3-Peroxyaminoacrylate; Aminoacrylate; Ureidoacrylate; 3-Oxo-3-ureidoisobutyrate; (R)-5,6-Dihydrothymine; (R)-3-Ureidoisobutyrate; 3',5'-Cyclic UMP

Modules complete in this genome
De novo pyrimidine biosynthesis, glutamine (+ PRPP) => UMP (M00051)
Pyrimidine ribonucleotide biosynthesis, UMP => UDP/UTP,CDP/CTP (M00052)
Deoxyribonucleotide biosynthesis, ADP/GDP/CDP/UDP => dATP/dGTP/dCTP/dUTP (M00053)
Pyrimidine deoxyribonucleotide biosynthesis, UDP => dTTP (M00938)

Related pathways
Pentose phosphate pathway; Arginine biosynthesis; Alanine, aspartate and glutamate metabolism; Valine, leucine and isoleucine degradation; beta-Alanine metabolism
